Pathway: Osteoclast differentiation - Pan troglodytes (chimpanzee)
KEGG pathway ptr04380
Organism: Pan troglodytes (chimpanzee) (Eukaryotes > Animals > Mammals > Primates)
Derived from the reference map by orthology, which does not show that the pathway is active here.
Class: Organismal Systems > Development and regeneration

The osteoclasts, multinucleared cells originating from the hematopoietic monocyte-macrophage lineage, are responsible for bone resorption. Osteoclastogenesis is mainly regulated by signaling pathways activated by RANK and immune receptors, whose ligands are expressed on the surface of osteoblasts. Signaling from RANK changes gene expression patterns through transcription factors like NFATc1 and characterizes the active osteoclast.

Interactions and regulation (reference wiring, genes placed by orthology)
Key: -> activation, -| inhibition, => induced expression, =| repressed expression, --- binding, -+- dissociation, ..> indirect effect, -/- lost interaction, ... state change.
CSF1 -> CSF1R
CSF1R -> GRB2; PIK3R2 group (PIK3R2, PIK3R3, PIK3R1, PIK3CD, PIK3CA, PIK3CB) (indirect effect)
GRB2 -> MAPK3/MAPK1 (indirect effect)
PIK3R2 group -> AKT3/AKT2/AKT1 (indirect effect)
IFNG -> IFNGR1/IFNGR2
IFNGR1/IFNGR2 -> STAT1 (indirect effect)
STAT1 -| TRAF6/TRAF2 (indirect effect)
TRAF6/TRAF2 -> the complex of MAP3K7 + TAB1/TAB2
TRAF6/TRAF2 --- LCK/FYN; GAB2
TRAF6/TRAF2 -> RAC1/465884 [RAC1]; MAP3K14 (indirect effect)
LCK/FYN -> PIK3R2 group (indirect effect)
MAP3K14 -> CHUK (phosphorylation)
CHUK -> RELB/NFKB2 (phosphorylation)
RELB/NFKB2 => NFATC4/NFATC1/NFATC2; IFNB1
GAB2 --- PLCG2
RAC1/465884 [RAC1] -> NOX1 group (NOX1, CYBA, NCF2, NCF1, NCF4)
IL1A/IL1B -> IL1R1
IL1R1 -> TRAF6/TRAF2 (indirect effect)
CYLD -| TRAF6/TRAF2
CYLD --- SQSTM1
SQSTM1 --- TRAF6/TRAF2
TNF -> TNFRSF1A
TNFRSF1A -> TRAF6/TRAF2
TGFB1/TGFB2 -> TGFBR1/TGFBR2
TNFRSF11B -| TNFSF11
TNFSF11 -> TNFRSF11A
TNFRSF11A -> TRAF6/TRAF2
TNFRSF11A -> BTK/TEC (indirect effect)
TNFRSF11A -> FCGR1A group (FCGR1A, FCGR2A, FCGR3A, 748765 [FCGR2B], 107973075 [FCGR2C], 745350 [FCGR3]); TYROBP (phosphorylation, indirect effect)
BTK/TEC -> PLCG2 (phosphorylation)
BTK/TEC --- BLNK/LCP2
BLNK/LCP2 --- PLCG2
FHL2 -| TRAF6/TRAF2
MAP3K7 -> MAP2K1; MAP2K6; MAP2K7 (phosphorylation, indirect effect)
MAP3K7 -> IKBKB (phosphorylation)
IKBKB phosphorylates NFKBIA
NFKBIA -+- NFKB1/RELA
NFKB1/RELA => NFATC4/NFATC1/NFATC2; IFNB1
MAP2K6 -> MAPK11 group (MAPK11, MAPK14, MAPK13, MAPK12) (phosphorylation)
MAPK11 group -> FOS group (FOS, FOSL1, FOSL2, FOSB, JUN, JUND, JUNB) (phosphorylation)
FOS group => NFATC4/NFATC1/NFATC2; IFNB1; CTSK; ACP5; CALCR; ITGB3
MAP2K7 -> MAPK8/MAPK10/MAPK9 (phosphorylation)
MAPK8/MAPK10/MAPK9 -> FOS group (phosphorylation)
the complex of OSCAR group (OSCAR, LILRA5, LILRB1, LILRB2, LILRA3, LILRA4, LILRB5, LILRA2, LILRB4, LILRB3, LILRA6) + FCGR1A group --- SYK
SYK -> BLNK/LCP2 (phosphorylation)
the complex of TREM2 group (TREM2, SIRPA, SIRPB1, 129135302 [SIRPA_B1_G], 470177 [SIRPA_B1_G]) + TYROBP --- SYK
Hydrogen peroxide -> MAPK11 group; MAPK8/MAPK10/MAPK9 (indirect effect)
PPP3CB group (PPP3CB, PPP3CA, PPP3CC, PPP3R1, CHP1, CHP2, PPP3R2) -> NFATC4/NFATC1/NFATC2 (dephosphorylation)
NFATC4/NFATC1/NFATC2 => CTSK; ACP5; CALCR; ITGB3
IFNB1 -> IFNAR1/IFNAR2
IFNAR1/IFNAR2 --- JAK1/TYK2
JAK1/TYK2 -> STAT1/STAT2 (phosphorylation)
STAT1/STAT2 --- IRF9
IRF9 -| FOS (indirect effect)
SOCS1/SOCS3 --- JAK1/TYK2
CAMK4 -> CREB1 (phosphorylation)
CREB1 => CTSK; ACP5; CALCR; ITGB3; FOS
PPARG => FOS

Genes
PIK3CD (457922): phosphatidylinositol 4,5-bisphosphate 3-kinase catalytic subunit delta isoform isoform X1 [K00922; EC 2.7.1.153]
PIK3CA (460858): phosphatidylinositol 4,5-bisphosphate 3-kinase catalytic subunit alpha isoform [K00922; EC 2.7.1.153]
PIK3CB (471079): phosphatidylinositol 4,5-bisphosphate 3-kinase catalytic subunit beta isoform isoform X1 [K00922; EC 2.7.1.153]
CTSK (457278): cathepsin K [K01371; EC 3.4.22.38]
NFKB1 (461406): nuclear factor NF-kappa-B p105 subunit isoform X3 [K02580]
PIK3R2 (455855): phosphatidylinositol 3-kinase regulatory subunit beta [K02649]
PIK3R3 (456565): phosphatidylinositol 3-kinase regulatory subunit gamma isoform X2 [K02649]
PIK3R1 (461836): phosphatidylinositol 3-kinase regulatory subunit alpha isoform X2 [K02649]
TNF (494186): tumor necrosis factor [K03156]
TNFRSF1A (466934): tumor necrosis factor receptor superfamily member 1A [K03158]
TRAF2 (464876): TNF receptor-associated factor 2 isoform X1 [K03173; EC 2.3.2.27]
TRAF6 (451702): TNF receptor-associated factor 6 isoform X1 [K03175; EC 2.3.2.27]
PPP3CB (450898): serine/threonine-protein phosphatase 2B catalytic subunit beta isoform isoform X4 [K04348; EC 3.1.3.16]
PPP3CA (461403): serine/threonine-protein phosphatase 2B catalytic subunit alpha isoform isoform X1 [K04348; EC 3.1.3.16]
PPP3CC (742406): serine/threonine-protein phosphatase 2B catalytic subunit gamma isoform isoform X1 [K04348; EC 3.1.3.16]
GRB2 (737245): growth factor receptor-bound protein 2 [K04364]
MAP2K1 (450188): dual specificity mitogen-activated protein kinase kinase 1 [K04368; EC 2.7.12.2]
MAPK3 (454037): mitogen-activated protein kinase 3 isoform X1 [K04371; EC 2.7.11.24]
MAPK1 (458680): mitogen-activated protein kinase 1 [K04371; EC 2.7.11.24]
FOS (453047): proto-oncogene c-Fos [K04379]
IL1A (470485): interleukin-1 alpha [K04383]
IL1R1 (459460): interleukin-1 receptor type 1 isoform X1 [K04386]
TGFBR2 (460243): TGF-beta receptor type-2 isoform X2 [K04388; EC 2.7.11.30]
465884: ras-related C3 botulinum toxin substrate 1-like [K04392]
RAC1 (741907): ras-related C3 botulinum toxin substrate 1 [K04392]
TAB1 (458845): TGF-beta-activated kinase 1 and MAP3K7-binding protein 1 isoform X1 [K04403]
TAB2 (463057): TGF-beta-activated kinase 1 and MAP3K7-binding protein 2 isoform X1 [K04404]
MAP3K7 (462888): mitogen-activated protein kinase kinase kinase 7 isoform X1 [K04427; EC 2.7.11.25]
MAP2K7 (743199): dual specificity mitogen-activated protein kinase kinase 7 isoform X3 [K04431; EC 2.7.12.2]
MAP2K6 (468310): dual specificity mitogen-activated protein kinase kinase 6 isoform X2 [K04433; EC 2.7.12.2]
MAPK8 (450445): mitogen-activated protein kinase 8 isoform X1 [K04440; EC 2.7.11.24]
MAPK10 (461358): mitogen-activated protein kinase 10 isoform X3 [K04440; EC 2.7.11.24]
MAPK9 (462336): mitogen-activated protein kinase 9 isoform X1 [K04440; EC 2.7.11.24]
MAPK11 (104003820): mitogen-activated protein kinase 11 [K04441; EC 2.7.11.24]
MAPK14 (450161): mitogen-activated protein kinase 14 [K04441; EC 2.7.11.24]
MAPK13 (462644): mitogen-activated protein kinase 13 [K04441; EC 2.7.11.24]
MAPK12 (747077): mitogen-activated protein kinase 12 isoform X1 [K04441; EC 2.7.11.24]
NFATC4 (452821): nuclear factor of activated T-cells, cytoplasmic 4 isoform X3 [K04446]
NFATC1 (455485): nuclear factor of activated T-cells, cytoplasmic 1 isoform X2 [K04446]
NFATC2 (469972): nuclear factor of activated T-cells, cytoplasmic 2 isoform X2 [K04446, K17332]
JUN (456893): transcription factor AP-1 [K04448]
JUND (104003292): transcription factor jun-D [K04449]
AKT3 (100609583): RAC-gamma serine/threonine-protein kinase [K04456; EC 2.7.11.1]
AKT2 (456035): RAC-beta serine/threonine-protein kinase isoform X4 [K04456; EC 2.7.11.1]
AKT1 (740898): RAC-alpha serine/threonine-protein kinase isoform X1 [K04456; EC 2.7.11.1]
MAP3K14 (454750): mitogen-activated protein kinase kinase kinase 14 isoform X1 [K04466; EC 2.7.11.25]
CHUK (450673): inhibitor of nuclear factor kappa-B kinase subunit alpha [K04467; EC 2.7.11.10]
NFKB2 (450697): nuclear factor NF-kappa-B p100 subunit isoform X1 [K04469]
FOSL1 (745919): fos-related antigen 1 isoform X1 [K04502]
IL1B (450200): interleukin-1 beta [K04519]
CALCR (472445): calcitonin receptor [K04576]
TGFBR1 (472992): TGF-beta receptor type-1 isoform X2 [K04674; EC 2.7.11.30]
IFNG (449517): interferon gamma precursor [K04687]
IRF9 (744767): interferon regulatory factor 9 isoform X4 [K04693]
SOCS1 (737070): suppressor of cytokine signaling 1 [K04694]
SOCS3 (454921): suppressor of cytokine signaling 3 [K04696]
NFKBIA (467426): NF-kappa-B inhibitor alpha [K04734]
RELA (466665): transcription factor p65 [K04735]
ITPR1 (460134): inositol 1,4,5-trisphosphate receptor type 1 isoform X1 [K04958]
ITPR2 (473389): inositol 1,4,5-trisphosphate receptor type 2 isoform X1 [K04959]
ITPR3 (462618): inositol 1,4,5-trisphosphate receptor type 3 isoform X1 [K04960]
CSF1R (462187): macrophage colony-stimulating factor 1 receptor isoform X1 [K05090; EC 2.7.10.1]
IFNAR1 (458516): interferon alpha/beta receptor 1 [K05130]
IFNAR2 (473965): interferon alpha/beta receptor 2 isoform X4 [K05131]
IFNGR1 (747276): interferon gamma receptor 1 isoform X1 [K05132]
IFNGR2 (470077): interferon gamma receptor 2 isoform X1 [K05133]
TNFRSF11A (468560): tumor necrosis factor receptor superfamily member 11A isoform X4 [K05147]
TNFRSF11B (464351): tumor necrosis factor receptor superfamily member 11B [K05148]
IFNB1 (473183): interferon beta [K05415]
CSF1 (457127): macrophage colony-stimulating factor 1 isoform X5 [K05453]
TNFSF11 (467353): tumor necrosis factor ligand superfamily member 11 [K05473]
FYN (462944): tyrosine-protein kinase Fyn isoform X1 [K05703; EC 2.7.10.2]
ATP2A3 (100613278): sarcoplasmic/endoplasmic reticulum calcium ATPase 3 isoform X1 [K05853; EC 7.2.2.10]
ATP2A2 (452231): sarcoplasmic/endoplasmic reticulum calcium ATPase 2 isoform X2 [K05853; EC 7.2.2.10]
ATP2A1 (454019): sarcoplasmic/endoplasmic reticulum calcium ATPase 1 [K05853; EC 7.2.2.10]
SYK (464586): tyrosine-protein kinase SYK isoform X1 [K05855; EC 2.7.10.2]
LCK (456715): tyrosine-protein kinase Lck isoform X1 [K05856; EC 2.7.10.2]
PLCG2 (454268): 1-phosphatidylinositol 4,5-bisphosphate phosphodiesterase gamma-2 isoform X1 [K05859; EC 3.1.4.11]
CAMK4 (461992): calcium/calmodulin-dependent protein kinase type IV isoform X2 [K05869; EC 2.7.11.17]
CREB1 (459901): cyclic AMP-responsive element-binding protein 1 isoform X1 [K05870]
PPP3R1 (100613118): calcineurin subunit B type 1 isoform X2 [K06268]
CHP1 (467662): calcineurin-like EF hand protein 1 [K06268]
CHP2 (467926): calcineurin-like EF hand protein 2 [K06268]
PPP3R2 (736325): calcineurin subunit B type 2 [K06268]
FCGR3A (457457): low affinity immunoglobulin gamma Fc region receptor III-A isoform X1 [K06463]
745350: low affinity immunoglobulin gamma Fc region receptor III-B isoform X1 [K06463]
FCGR2A (450194): low affinity immunoglobulin gamma Fc region receptor II-a precursor [K06472]
ITGB3 (468295): integrin beta-3 isoform X2 [K06493]
FCGR1A (457259): high affinity immunoglobulin gamma Fc receptor I isoform X2 [K06498]
LILRA5 (100615318): leukocyte immunoglobulin-like receptor subfamily A member 5 [K06512]
LILRB1 (449501): leukocyte immunoglobulin-like receptor subfamily B member 1 isoform X1 [K06512]
LILRB2 (449502): leukocyte immunoglobulin-like receptor, subfamily B, member 2 precursor [K06512]
LILRA3 (449503): leukocyte immunoglobulin-like receptor subfamily A member 3 precursor [K06512]
LILRA4 (449639): leukocyte immunoglobulin-like receptor subfamily A member 4 precursor [K06512]
LILRB5 (449640): leukocyte immunoglobulin-like receptor subfamily B member 5 precursor [K06512]
LILRA2 (450125): leukocyte immunoglobulin-like receptor subfamily A member 2 [K06512]
LILRB4 (450126): leukocyte immunoglobulin-like receptor subfamily B member 4 precursor [K06512]
LILRB3 (450147): leukocyte immunoglobulin-like receptor subfamily B member 3 precursor [K06512]
LILRA6 (450148): leukocyte immunoglobulin-like receptor subfamily A member 6 precursor [K06512]
129135302: signal-regulatory protein beta-1 isoform X1 [K06551]
SIRPA (458039): tyrosine-protein phosphatase non-receptor type substrate 1 isoform X1 [K06551]
SIRPB1 (458430): signal-regulatory protein beta-1 isoform X2 [K06551]
470177: tyrosine-protein phosphatase non-receptor type substrate 1 [K06551]
IKBKB (472749): inhibitor of nuclear factor kappa-B kinase subunit beta isoform X1 [K07209; EC 2.7.11.10]
IKBKG (100609537): LOW QUALITY PROTEIN: NF-kappa-B essential modulator [K07210]
100610002: NF-kappa-B essential modulator [K07210]
LCP2 (471734): lymphocyte cytosolic protein 2 isoform X1 [K07361]
TEC (461343): tyrosine-protein kinase Tec isoform X5 [K07364; EC 2.7.10.2]
BTK (465759): tyrosine-protein kinase BTK [K07370; EC 2.7.10.2]
BLNK (450641): B-cell linker protein isoform X3 [K07371]
TYROBP (455968): TYRO protein tyrosine kinase binding protein [K07992]
NOX1 (465752): NADPH oxidase 1 [K08008]
CYBA (468068): cytochrome b-245 light chain [K08009]
NCF2 (457573): neutrophil cytosolic factor 2 [K08010]
NCF1 (743307): neutrophil cytosol factor 1 [K08011]
NCF4 (741196): neutrophil cytosolic factor 4 [K08012]
GAB2 (748918): GRB2-associated-binding protein 2 isoform X1 [K08091]
PPARG (460178): peroxisome proliferator-activated receptor gamma isoform X2 [K08530]
CYLD (465165): ubiquitin carboxyl-terminal hydrolase CYLD isoform X4 [K08601; EC 3.4.19.12]
JUNB (468739): transcription factor jun-B [K09028]
FOSB (107969757): protein fosB [K09029]
FOSL2 (742240): fos-related antigen 2 isoform X4 [K09030]
RELB (456119): transcription factor RelB isoform X1 [K09253]
SPI1 (451169): transcription factor PU.1 isoform X1 [K09438]
MITF (460500): microphthalmia-associated transcription factor isoform X6 [K09455]
JAK1 (743373): tyrosine-protein kinase JAK1 isoform X1 [K11217; EC 2.7.10.2]
TYK2 (455703): non-receptor tyrosine-protein kinase TYK2 isoform X1 [K11219; EC 2.7.10.2]
STAT1 (459834): signal transducer and activator of transcription 1-alpha/beta [K11220]
STAT2 (451996): signal transducer and activator of transcription 2 isoform X3 [K11221]
748765: low affinity immunoglobulin gamma Fc region receptor II-b isoform X1 [K12560]
TGFB1 (456060): transforming growth factor beta-1 isoform X2 [K13375]
TGFB2 (457742): transforming growth factor beta-2 isoform X1 [K13376]
OSCAR (107966470): osteoclast-associated immunoglobulin-like receptor [K14377]
TREM2 (748470): triggering receptor expressed on myeloid cells 2 [K14378]
ACP5 (104003264): tartrate-resistant acid phosphatase type 5 [K14379; EC 3.1.3.2]
FHL2 (459469): four and a half LIM domains protein 2 [K14380]
SQSTM1 (462333): sequestosome-1 isoform X2 [K14381]
107973075: LOW QUALITY PROTEIN: low affinity immunoglobulin gamma Fc region receptor II-c [K16824]
TMEM64 (472814): transmembrane protein 64 [K26770]
